Clusters of the STRING functional association network
Organism: Vibrio scophthalmi

Purine metabolism, and Pyrimidine nucleotide salvage: add, purA, cpdB, rdgB, hprT, gpt, adk, ushA, ANS84842.1, udk, tmk, ANS85048.1, yfbR, cdd, purA-2, ANS85829.1, tdk, aprT, ANS86099.1, uprT, guaA, guaB-2, deoD, cpdA, ANS86366.1, ppnP, ANS87232.1, guaC, ANS87293.1, ANS87464.1, ANS87620.1, ANS88018.1, deoD-2
Ribosome: rpmH, rpmB, rpmG, rpmE, rpsJ, rplC, rplD, rplW, rplB, rpsS, rplV, rpsC, rplP, rpmC, rpsQ, rplN, rplX, rplE, rpsN, rpsH, rplF, rplR, rpsE, rpmD, rplO, rpmJ, rpsM, rpsK, rpsD, rplQ, rplU, rpmA, rpsT, rpsB, rpmE2, rpmJ-2, rpmF, rplY, rpsI, rplM, rpsO, rplS, rpsP, rpsU, rplI, rpsR, rpsF, tuf, fusA-2, rpsG, rpsL, rplL, rplJ, rplA, rplK, ANS86671.1, rplT, rpmI
Pyrimidine metabolism, and Purine nucleoside monophosphate biosynthetic process: add, purA, cpdB, rdgB, hprT, gpt, ushA, ANS84842.1, udk, tmk, yfbR, cdd, purA-2, ANS85829.1, tdk, uprT, guaA, guaB-2, deoD, ANS86366.1, ppnP, ANS87232.1, guaC, ANS87293.1, ANS87464.1, ANS87620.1, ANS88018.1, deoD-2
Pyrimidine metabolism: add, cpdB, ushA, ANS84842.1, udk, tmk, yfbR, cdd, ANS85829.1, tdk, uprT, deoD, ANS86366.1, ppnP, ANS87232.1, ANS87293.1, ANS87620.1, ANS88018.1, deoD-2
Nucleotidase activity, and Nucleoside catabolic process: add, cpdB, ushA, ANS84842.1, yfbR, cdd, ANS85829.1, deoD, ANS86366.1, ppnP, ANS87293.1, ANS87620.1, ANS88018.1, deoD-2
5-Nucleotidase/apyrase, and Inosine kinase activity: add, cpdB, ushA, ANS85829.1, ANS86366.1, ANS87293.1, ANS87620.1
Nucleoside catabolic process: ANS84842.1, cdd, deoD, ANS88018.1, deoD-2
GMP biosynthesis, and Guanine phosphoribosyltransferase activity: rdgB, hprT, gpt, guaA, guaB-2
Ribosome: rpmH, rpmB, rpmG, rpsJ, rplC, rplD, rplW, rplB, rpsS, rplV, rpsC, rplP, rpmC, rpsQ, rplN, rplX, rplE, rpsN, rpsH, rplF, rplR, rpsE, rpmD, rplO, rpmJ, rpsM, rpsK, rpsD, rplQ, rplU, rpmA, rpsT, rpsB, rpmF, rplY, rpsI, rplM, rpsO, rplS, rpsP, rpsU, rplI, rpsR, rpsF, rpsG, rpsL, rplL, rplJ, rplA, rplK, rplT, rpmI
Mixed, incl. Undecaprenyl-diphosphatase activity, and Pyrimidine nucleotide catabolic process: ANS86517.1, pcm, surE, truD, bacA
Ribonucleoside monophosphate biosynthetic process, and Nucleobase transport: ubiB, purK, ANS84083.1, purE, pyrE, folA, pyrI, pyrB, thyA, ANS84634.1, glyA, ANS84787.1, folD, pyrF, purT, pyrD, purC, purB, purF, folC, purM, purN, purL, carB, carA, ANS86562.1, purH, purD, ANS87177.1, guaD, ANS87179.1, codA, ANS87234.1, ura4, fhs, gcvT, gcvH, gldC
De novo IMP biosynthetic process, and Glycine metabolic process: purK, ANS84083.1, purE, folA, thyA, glyA, folD, purT, purC, purB, purF, folC, purM, purN, purL, purH, purD, fhs, gcvT, gcvH, gldC
De novo IMP biosynthetic process: purK, ANS84083.1, purE, purT, purC, purB, purF, purM, purN, purL, purH, purD
De novo IMP biosynthetic process: purF, purM, purN, purH, purD
Ribosome: rpsJ, rplC, rplD, rplW, rplB, rpsS, rplV, rpsC, rplP, rpmC, rpsQ, rplN, rplX, rplE, rpsN, rpsH, rplF, rplR, rpsE, rpmD, rplO, rpsM, rpsK, rpsD, rplQ, rplU, rpmA, rpsB, rpsI, rplM, rpsO, rplS, rpsP, rplI, rpsR, rpsF, rpsG, rpsL, rplL, rplJ, rplA, rplK, rplT
rRNA-binding: rpsJ, rplC, rplD, rplW, rplB, rpsS, rplV, rpsC, rplP, rpmC, rpsQ, rplN, rplX, rplE, rpsN, rpsH, rplF, rplR, rpsE, rpmD, rplO, rpsM, rpsK, rpsD, rplQ, rplM, rpsO, rpsG, rpsL, rplL, rplJ, rplA, rplK, rplT
Glycine catabolic process, and Tetrahydrofolate interconversion: glyA, folD, fhs, gcvT, gcvH, gldC
Pyrimidine biosynthesis, and Nucleobase transport: ubiB, pyrE, pyrI, pyrB, ANS84787.1, pyrF, pyrD, carB, carA, ANS87177.1, guaD, ANS87179.1, codA, ANS87234.1, ura4
rRNA-binding: rpsJ, rplC, rplD, rplW, rplB, rpsS, rplV, rpsC, rplP, rpmC, rpsQ, rplN, rplX, rplE, rpsN, rpsH, rplF, rplR, rpsE, rpmD, rplO, rpsM, rpsK, rpsD, rpsO, rpsG, rpsL
De novo UMP biosynthetic process, and Bioluminescence: ubiB, pyrE, pyrI, pyrB, pyrF, pyrD, carB, carA
Large ribosomal subunit, and rRNA-binding: rplC, rplW, rplB, rplV, rplP, rpmC, rplN, rplX, rplE, rplF, rplR, rpsE, rpmD, rplO
Large ribosomal subunit, and KOW (Kyprides, Ouzounis, Woese) motif.: rplX, rplF, rplR, rpmD, rplO
Citrate cycle (TCA cycle), and Fatty acid degradation: sthA, fadB, fadA, ANS84043.1, frdD, frdC, frdB, frdA, pdhD, mdh, aceE, dlaT, pdhD-2, acnB, fadE, acsL, ANS85101.1, ackA, atoB, acyP, ANS85521.1, fumA, ANS85861.1, idh1, fadJ, fadA-2, sucD, sucC, dlsT, ogdH, sdhB, sdhA, ANS86129.1, ANS86130.1, gltA, aceA, aceB, ANS86280.1, acsL-2, acsS, ANS86726.1, ANS86727.1, ANS86840.1, acnA, prpC, prpB, ANS87207.1, aacS, ANS87520.1, ackA-2, gabD, ANS87911.1, mmsB
Citrate cycle (TCA cycle), and Propionate metabolic process: sthA, frdD, frdC, frdB, frdA, pdhD, mdh, aceE, dlaT, pdhD-2, acnB, fumA, idh1, sucD, sucC, dlsT, ogdH, sdhB, sdhA, ANS86129.1, ANS86130.1, gltA, ANS86726.1, ANS86727.1, ANS86840.1, acnA, prpC, prpB, gabD
Citrate cycle (TCA cycle), and Propionate metabolic process: frdD, frdC, frdB, frdA, mdh, acnB, fumA, idh1, sucD, sucC, sdhB, sdhA, ANS86129.1, ANS86130.1, gltA, ANS86840.1, acnA, prpC, prpB, gabD
Citrate cycle (TCA cycle): frdD, frdC, frdB, frdA, mdh, fumA, sucD, sucC, sdhB, sdhA, ANS86129.1, ANS86130.1, gltA, gabD
Succinate dehydrogenase activity, and succinate-CoA ligase activity: sucD, sucC, sdhB, sdhA, ANS86129.1, ANS86130.1
Propionate metabolic process: acnB, idh1, ANS86840.1, acnA, prpC, prpB
e3 binding domain, and Oxidoreductase activity, acting on the aldehyde or oxo group of donors, disulfide as acceptor: pdhD, aceE, dlaT, pdhD-2, dlsT, ogdH
Fatty acid degradation, and acetyl-CoA biosynthetic process: fadB, fadA, ANS84043.1, fadE, acsL, ANS85101.1, ackA, atoB, acyP, ANS85521.1, ANS85861.1, fadJ, fadA-2, aceA, aceB, ANS86280.1, acsL-2, acsS, ANS87207.1, aacS, ANS87520.1, ackA-2, ANS87911.1, mmsB
Lipid oxidation, and acetyl-CoA biosynthetic process: fadB, fadA, fadE, ANS85101.1, ackA, atoB, acyP, ANS85521.1, ANS85861.1, fadJ, fadA-2, aceA, aceB, acsS, ANS87207.1, aacS, ANS87520.1, ackA-2, ANS87911.1
Lipid oxidation, and Malate synthase: fadB, fadA, fadE, atoB, ANS85521.1, ANS85861.1, fadJ, fadA-2, ANS87207.1, aacS, ANS87520.1, ANS87911.1
Lipid oxidation: fadB, fadE, atoB, ANS85861.1, fadJ, ANS87520.1
acetyl-CoA biosynthetic process: ANS85101.1, ackA, acyP, acsS, ackA-2
Fatty acid biosynthesis: accA, fabH, fabD, fabG, fabF, fabV, ANS85241.1, ANS85242.1, fabG-2, fabA, fabV-2, accD, fabB, ANS86704.1, accC, ANS87260.1, fabH-2, fabV-3
Fatty acid biosynthesis: accA, fabH, fabD, fabG, fabF, ANS85242.1, fabG-2, accD, fabB, ANS86704.1, accC, ANS87260.1, fabH-2
3-oxoacyl-[acyl-carrier-protein] synthase activity, and S-acyltransferase activity: fabH, fabD, fabG, fabF, fabB, fabH-2
CoA carboxylase activity: accA, ANS85242.1, accD, ANS86704.1, accC
Trans-2-enoyl-CoA reductase, and 3-hydroxyacyl-[acyl-carrier-protein] dehydratase activity: fabV, ANS85241.1, fabA, fabV-2, fabV-3
Mixed, incl. Large ribosomal subunit, and Methylation: rplC, rplW, rplB, rplV, rplP, rpmC
